Organism: Roseovarius faecimaris. Proteins placed by automatic annotation (unreviewed entries).

Sub-pathway: dinitrogen from nitrate
Step 4 of 4: nitrous-oxide reductase (EC 1.7.2.4). Genes: nosZ (EI983_08830, A0A6I6J0L4)
  N2 + 2 Fe(III)-[cytochrome c] + H2O = nitrous oxide + 2 Fe(II)-[cytochrome c] + 2 H(+) [RHEA:43108]

Pathway: nitrate reduction (denitrification) (nitrogen metabolism) in Roseovarius faecimaris.
